RNA processing > organelle machinery > pre-mRNA splicing > plastidial RNA splicing > splicing factor (CFM3)
Oryza sativa ssp. japonica, MapMan bin assignment (PLAZA 5.0)

Identifier: 16.11.4.1.3
Parent bin: RNA processing > organelle machinery > pre-mRNA splicing > plastidial RNA splicing

Genes assigned to this bin (1):
- LOC4350825 (CRM-domain containing factor CFM3, chloroplastic/mitochondrial-like)
